Organism: Cucumis sativus
Source: MapMan bin assignment (MapMan store resource 536)

Genes assigned to this bin (1):
- csav3_3g010730

MapMan bin: DNA damage response > DNA damage sensing and signalling > ATM pathway > MRN damage sensor complex > component RAD50
Identifier: 14.1.1.1.2
Parent bin: DNA damage response > DNA damage sensing and signalling > ATM pathway > MRN damage sensor complex
